Organism: Sulfuriferula multivorans. Proteins placed by automatic annotation (unreviewed entries).

Member: glycerol-3-phosphate dehydrogenase [NAD(P)(+)] (EC 1.1.1.94); glycerol-3-phosphate dehydrogenase (NAD(+)) (EC 1.1.1.8). Genes: gpsA (SFMTTN_1213, A0A401JCW7)
  sn-glycerol 3-phosphate + NAD(+) = dihydroxyacetone phosphate + NADH + H(+) [RHEA:11092]
  sn-glycerol 3-phosphate + NADP(+) = dihydroxyacetone phosphate + NADPH + H(+) [RHEA:11096]

Pathway: glycerophospholipid metabolism (membrane lipid metabolism) in Sulfuriferula multivorans.
